A KEGG organism pathway
Organism: Leucobacter luti (Prokaryotes > Bacteria > Actinomycetota > Leucobacter)
Genes are placed on KEGG's reference pathway by orthology. The organism may not use every step.

## Reactions
* L-Glutamate => gamma-L-Glutamyl-L-cysteine. ATP + L-Glutamate + L-Cysteine <=> ADP + Orthophosphate + gamma-L-Glutamyl-L-cysteine (R00894, EC 6.3.2.2). Catalysed by glutamate---cysteine ligase / carboxylate-amine ligase: K1X41_05300.
* Glutathione => Glutathione disulfide. Hydrogen peroxide + 2 Glutathione <=> Glutathione disulfide + 2 H2O (R00274, EC 1.11.1.9). Catalysed by glutathione peroxidase: K1X41_01135.
* Glutathione => Cys-Gly + L-Glutamate. Glutathione + H2O <=> Cys-Gly + L-Glutamate (R00494, EC 3.4.19.13). Catalysed by gamma-glutamyltranspeptidase / glutathione hydrolase: K1X41_10855.
* Cys-Gly => Glycine + L-Cysteine. Cys-Gly + H2O <=> L-Cysteine + Glycine (R00899, EC 3.4.11.1, 3.4.11.2). Catalysed by leucyl aminopeptidase: K1X41_06110, K1X41_12165; aminopeptidase N: pepN (K1X41_00105).
* Glutathione + L-Amino acid => (5-L-Glutamyl)-L-amino acid + Cys-Gly. Glutathione + L-Amino acid <=> Cys-Gly + (5-L-Glutamyl)-L-amino acid (R01262, EC 2.3.2.2). Catalysed by gamma-glutamyltranspeptidase / glutathione hydrolase: K1X41_10855.
* R-S-Glutathione => R-S-Cysteinylglycine + L-Glutamate. R-S-Glutathione + H2O <=> R-S-Cysteinylglycine + L-Glutamate (R03916, EC 2.3.2.2). Catalysed by gamma-glutamyltranspeptidase / glutathione hydrolase: K1X41_10855.
* R-S-Cysteinylglycine => S-Substituted L-cysteine + Glycine. R-S-Cysteinylglycine + H2O <=> S-Substituted L-cysteine + Glycine (R04951, EC 3.4.11.1, 3.4.11.2). Catalysed by leucyl aminopeptidase: K1X41_06110, K1X41_12165; aminopeptidase N: pepN.
* NADP+ => NADPH. Isocitrate + NADP+ <=> 2-Oxoglutarate + CO2 + NADPH + H+ (R00267, EC 1.1.1.42). Catalysed by isocitrate dehydrogenase: K1X41_07300.

The pathway described above: Glutathione metabolism - Leucobacter luti
KEGG pathway llut00480
Class: Metabolism > Metabolism of other amino acids
